MapMan bin: Photosynthesis > photophosphorylation > photosystem II > LHC-II complex
Species: Zea mays
Database: MapMan bin assignment (MapMan store resource 537)
Identifier: 1.1.1.1
Parent bin: Photosynthesis > photophosphorylation > photosystem II
Child terms with annotated genes: Photosynthesis > photophosphorylation > photosystem II > LHC-II complex > component LHCb1/2/3 (11); Photosynthesis > photophosphorylation > photosystem II > LHC-II complex > component LHCb4 (2); Photosynthesis > photophosphorylation > photosystem II > LHC-II complex > component LHCb5 (2); Photosynthesis > photophosphorylation > photosystem II > LHC-II complex > component LHCb6 (2); Photosynthesis > photophosphorylation > photosystem II > LHC-II complex > component LHCq (1)

Photosynthesis > photophosphorylation > photosystem II > LHC-II complex > component LHCb1/2/3 (11):
- LOC100193833 (light harvesting complex mesophyll 7)
- LOC100274453 (light harvesting chlorophyll a/b binding protein1)
- LOC100281248 (chlorophyll a-b binding protein 2)
- LOC100281879 (chlorophyll a-b binding protein)
- LOC100282054 (chlorophyll a-b binding protein 2)
- LOC100284154 (chlorophyll a-b binding protein of LHCII type III)
- LOC103643653 (chlorophyll a-b binding protein, chloroplastic)
- LOC103651575 (chlorophyll a-b binding protein of LHCII type 1)
- LOC103651577 (chlorophyll a-b binding protein of LHCII type 1)
- LOC103651578 (chlorophyll a-b binding protein of LHCII type 1)
- LOC542530 (light harvesting chlorophyll a/b binding protein 3)

Photosynthesis > photophosphorylation > photosystem II > LHC-II complex > component LHCb4 (2):
LOC100216729 LOC542478

Photosynthesis > photophosphorylation > photosystem II > LHC-II complex > component LHCb5 (2):
- LOC542320 (chlorophyll a/b-binding apoprotein CP26 precursor)
- LOC542716 (light harvesting chlorophyll a/b binding protein 5)

Photosynthesis > photophosphorylation > photosystem II > LHC-II complex > component LHCb6 (2):
LOC100273752, LOC542321

Photosynthesis > photophosphorylation > photosystem II > LHC-II complex > component LHCq (1):
- LOC100274085 (uncharacterized LOC100274085)
